L-ornithine biosynthesis I in Minicystis rosea
Subsystem of Minicystis-rosea (paromita98/RECONSTRUCTION-OF-GENOME-SCALE-METABOLIC-MODEL), a genome-scale metabolic model of Minicystis rosea. It holds 6 reactions and 3 genes.

- H2O + N-Acetylornithine <-> Acetate + Ornithine in the cytosol. N2-Acetyl-L-ornithine amidohydrolase (EC 3.5.1.16), no gene assigned. KEGG R00669; MetaNetX MNXR95377.
- H2O + N-Acetyl-L-citrulline <-> Citrulline + Acetate in the cytosol. N-acetyl-L-citrulline amidohydrolase (EC 3.5.1.16), no gene assigned.
- 2-Oxoglutarate + N-Acetylornithine <-> L-Glutamate + 2-Acetamido-5-oxopentanoate in the cytosol. N2-Acetyl-L-ornithine:2-oxoglutarate aminotransferase (EC 2.6.1.11, 2.6.1.69), no gene assigned. KEGG R02283; MetaNetX MNXR95388.
- L-Glutamate + Acetyl-CoA -> H+ + CoA + N-Acetyl-L-glutamate in the cytosol. Acetyl-CoA:L-glutamate N-acetyltransferase (EC 2.3.1.1), no gene assigned. KEGG R00259; MetaNetX MNXR95259.
- ATP + N-Acetyl-L-glutamate <-> ADP + n-acetylglutamyl-phosphate in the cytosol. ATP:N-acetyl-L-glutamate 5-phosphotransferase (EC 2.7.2.8), encoded by NZ_CP016211_1_12717011_12716205. KEGG R02649; MetaNetX MNXR95256.
- Phosphate + NADP + 2-Acetamido-5-oxopentanoate <-> H+ + NADPH + n-acetylglutamyl-phosphate in the cytosol. N-acetyl-L-glutamate-5-semialdehyde:NADP+ 5-oxidoreductase (phosphrylating) (EC 1.2.1.38), encoded by NZ_CP016211_1_12718066_12717029 or NZ_CP016211_1_338075_339010. KEGG R03443; MetaNetX MNXR95530.